Organism: Lachnoanaerobaculum orale. Proteins placed by automatic annotation (unreviewed entries).

Sub-pathway: D-ribose 5-phosphate from beta-D-ribopyranose
Step 2 of 2: ribokinase (EC 2.7.1.15). Genes: rbsK (EHW90_10760, A0A3P3Q143)
  D-ribose + ATP = D-ribose 5-phosphate + ADP + H(+) [RHEA:13697]

Pathway: D-ribose degradation (carbohydrate metabolism) in Lachnoanaerobaculum orale.
